Organism: Amborella trichopoda
Source: MapMan bin assignment (PLAZA 5.0)

Component RPSa (2):
ATR0564G285, ATR0810G077

Component RPS9 (2):
ATR0564G079 ATR0661G329

Component RPS10 (3):
ATR0661G578, ATR0705G127, ATR0584G225

Component RPS11 (2):
ATR0800G082, ATR0767G169

Component RPS12 (2):
ATR0165G022, ATR1096G008

Component RPS13 (2):
ATR0315G073, ATR0757G221

Component RPS14 (1):
ATR0820G147

Component RPS15 (1):
ATR0605G315

Component RPS15a (3):
ATR0222G025, ATR0564G213, ATR0789G020

Component RPS16 (2):
ATR0796G206, ATR0800G016

Component RPS17 (2):
ATR0579G012, ATR0772G122

Component RPS2 (1):
ATR0665G474

Component RPS18 (2):
ATR0037G039, ATR1120G106

Component RPS19 (2):
ATR0796G181 ATR0064G089

Component RPS20 (1):
ATR0598G109

Component RPS21 (2):
ATR0582G253, ATR0796G178

Component RPS23 (2):
ATR0730G068, ATR1159G031

Component RPS24 (2):
ATR0559G105, ATR0705G041

Component RPS25 (2):
ATR0568G047, ATR0776G045

Component RPS26 (1):
ATR1127G108

Component RPS27 (1):
ATR0824G178

Component RPS27a (2):
ATR0584G285 ATR1096G060

Component RPS3 (2):
ATR0598G300, ATR0772G128

Component RPS30 (2):
ATR0789G100, ATR0737G033

Associated component RACK1 (1):
ATR0326G054

Component RPS3a (2):
ATR0629G118, ATR0665G451

Component RPS4 (1):
ATR0810G275

Component RPS5 (2):
ATR0737G014, ATR1101G108

Component RPS6 (3):
ATR0782G095, ATR0829G082, ATR1127G010

Component RPS7 (2):
ATR0584G161 ATR0705G025

Component RPS8 (2):
ATR0712G076, ATR0315G077

MapMan bin: Protein biosynthesis > ribosome biogenesis > small ribosomal subunit (SSU) > SSU proteome
Identifier: 17.1.3.1
Parent bin: Protein biosynthesis > ribosome biogenesis > small ribosomal subunit (SSU)
Child terms with annotated genes: Protein biosynthesis > ribosome biogenesis > small ribosomal subunit (SSU) > SSU proteome > component RPSa (2); Protein biosynthesis > ribosome biogenesis > small ribosomal subunit (SSU) > SSU proteome > component RPS9 (2); Protein biosynthesis > ribosome biogenesis > small ribosomal subunit (SSU) > SSU proteome > component RPS10 (3); Protein biosynthesis > ribosome biogenesis > small ribosomal subunit (SSU) > SSU proteome > component RPS11 (2); Protein biosynthesis > ribosome biogenesis > small ribosomal subunit (SSU) > SSU proteome > component RPS12 (2); Protein biosynthesis > ribosome biogenesis > small ribosomal subunit (SSU) > SSU proteome > component RPS13 (2); Protein biosynthesis > ribosome biogenesis > small ribosomal subunit (SSU) > SSU proteome > component RPS14 (1); Protein biosynthesis > ribosome biogenesis > small ribosomal subunit (SSU) > SSU proteome > component RPS15 (1); Protein biosynthesis > ribosome biogenesis > small ribosomal subunit (SSU) > SSU proteome > component RPS15a (3); Protein biosynthesis > ribosome biogenesis > small ribosomal subunit (SSU) > SSU proteome > component RPS16 (2); Protein biosynthesis > ribosome biogenesis > small ribosomal subunit (SSU) > SSU proteome > component RPS17 (2); Protein biosynthesis > ribosome biogenesis > small ribosomal subunit (SSU) > SSU proteome > component RPS2 (1); Protein biosynthesis > ribosome biogenesis > small ribosomal subunit (SSU) > SSU proteome > component RPS18 (2); Protein biosynthesis > ribosome biogenesis > small ribosomal subunit (SSU) > SSU proteome > component RPS19 (2); Protein biosynthesis > ribosome biogenesis > small ribosomal subunit (SSU) > SSU proteome > component RPS20 (1); Protein biosynthesis > ribosome biogenesis > small ribosomal subunit (SSU) > SSU proteome > component RPS21 (2); Protein biosynthesis > ribosome biogenesis > small ribosomal subunit (SSU) > SSU proteome > component RPS23 (2); Protein biosynthesis > ribosome biogenesis > small ribosomal subunit (SSU) > SSU proteome > component RPS24 (2); Protein biosynthesis > ribosome biogenesis > small ribosomal subunit (SSU) > SSU proteome > component RPS25 (2); Protein biosynthesis > ribosome biogenesis > small ribosomal subunit (SSU) > SSU proteome > component RPS26 (1); Protein biosynthesis > ribosome biogenesis > small ribosomal subunit (SSU) > SSU proteome > component RPS27 (1); Protein biosynthesis > ribosome biogenesis > small ribosomal subunit (SSU) > SSU proteome > component RPS27a (2); Protein biosynthesis > ribosome biogenesis > small ribosomal subunit (SSU) > SSU proteome > component RPS3 (2); Protein biosynthesis > ribosome biogenesis > small ribosomal subunit (SSU) > SSU proteome > component RPS30 (2); Protein biosynthesis > ribosome biogenesis > small ribosomal subunit (SSU) > SSU proteome > associated component RACK1 (1); Protein biosynthesis > ribosome biogenesis > small ribosomal subunit (SSU) > SSU proteome > component RPS3a (2); Protein biosynthesis > ribosome biogenesis > small ribosomal subunit (SSU) > SSU proteome > component RPS4 (1); Protein biosynthesis > ribosome biogenesis > small ribosomal subunit (SSU) > SSU proteome > component RPS5 (2); Protein biosynthesis > ribosome biogenesis > small ribosomal subunit (SSU) > SSU proteome > component RPS6 (3); Protein biosynthesis > ribosome biogenesis > small ribosomal subunit (SSU) > SSU proteome > component RPS7 (2); Protein biosynthesis > ribosome biogenesis > small ribosomal subunit (SSU) > SSU proteome > component RPS8 (2)
